L-valine biosynthesis in Sphingobacterium paucimobilis HER1398

Class: Amino-acid biosynthesis. Proteins placed by automatic annotation (unreviewed entries).

Sub-pathway: L-valine from pyruvate
Step 1 of 4: acetolactate synthase (EC 2.2.1.6). Genes: M472_07285 (U2HTI0), M472_07280 (U2J0V4)
  2 pyruvate + H(+) = (2S)-2-acetolactate + CO2 [RHEA:25249]
Step 2 of 4: ketol-acid reductoisomerase (NADP(+)) (EC 1.1.1.86); ketol-acid reductoisomerase [NAD(P)(+)] (EC 1.1.1.383). Genes: ilvC (M472_07270, U2HSV7)
  (2R)-2,3-dihydroxy-3-methylbutanoate + NADP(+) = (2S)-2-acetolactate + NADPH + H(+) [RHEA:22068]
  (2R,3R)-2,3-dihydroxy-3-methylpentanoate + NADP(+) = (S)-2-ethyl-2-hydroxy-3-oxobutanoate + NADPH + H(+) [RHEA:13493]
Step 3 of 4: dihydroxy-acid dehydratase (EC 4.2.1.9). Genes: ilvD (M472_07290, U2HA15)
  (2R)-2,3-dihydroxy-3-methylbutanoate = 3-methyl-2-oxobutanoate + H2O [RHEA:24809]
  (2R,3R)-2,3-dihydroxy-3-methylpentanoate = (S)-3-methyl-2-oxopentanoate + H2O [RHEA:27694]
Step 4 of 4: branched-chain-amino-acid transaminase (EC 2.6.1.42). Genes: M472_17750 (U2JD74)
  L-leucine + 2-oxoglutarate = 4-methyl-2-oxopentanoate + L-glutamate [RHEA:18321]
  L-valine + 2-oxoglutarate = 3-methyl-2-oxobutanoate + L-glutamate [RHEA:24813]
  L-isoleucine + 2-oxoglutarate = (S)-3-methyl-2-oxopentanoate + L-glutamate [RHEA:24801]
Step 4 of 4: branched-chain-amino-acid transaminase (EC 2.6.1.42). Genes: ilvE (M472_07295, U2HSW0)
  L-isoleucine + 2-oxoglutarate = (S)-3-methyl-2-oxopentanoate + L-glutamate [RHEA:24801]
  L-valine + 2-oxoglutarate = 3-methyl-2-oxobutanoate + L-glutamate [RHEA:24813]
  L-leucine + 2-oxoglutarate = 4-methyl-2-oxopentanoate + L-glutamate [RHEA:18321]
